Erythritol degradation in Peteryoungia glycinendophytica

Class: Carbohydrate metabolism. Proteins placed by automatic annotation (unreviewed entries).

Member: L-erythrulose-1-phosphate isomerase (EC 5.3.1.33). Genes: tpiA (FJQ55_09545, A0A504U7K8)
  L-erythrulose 1-phosphate = D-erythrulose 4-phosphate [RHEA:49588]
